Gut microbiome atlas model msp_1024: Drug metabolism - other enzymes
Organism: uncultured Selenomonadales bacterium RUG048 (metagenomic species pangenome msp_1024)
10 reactions.
The model file names no subsystems; reactions are grouped by the subsystem or pathway that their identifiers have in BiGG, VMH, KEGG or MetaCyc, so a group may be only a fragment of its pathway.

reaction | equation | compartment | EC | gene rule | PMID
rxn11749: 5'-deoxy-5-fluorocytidine aminohydrolase | NH3 + Doxifluridine → H2O + H+ + 5'-Deoxy-5-fluorocytidine | cytosol | 3.5.4.5 | - | -
rxn11756: alpha-fluoro-beta-ureidopropionic acid amidohydrolase | H2O + 2 H+ + 2-Fluoro-3-ureidopropionic acid → CO2 + NH3 + alpha-Fluoro-beta-alanine | cytosol | 3.5.1.6 | - | -
rxn11757: 5-fluorouridine:phosphate alpha-D-ribosyltransferase | Ribose 1-phosphate + 5-FU ⇌ Phosphate + H+ + 5-Fluorouridine | cytosol | 2.4.2.3 | - | -
rxn11760: ATP:5-fluorouridine 5'-phosphotransferase | ATP + 5-Fluorouridine ⇌ ADP + 5-Fluorouridine monophosphate | cytosol | 2.7.1.48 | - | -
rxn11759: 5-fluorouridine monophosphate:diphosphate | PRPP + 5-FU → PPi + 5-Fluorouridine monophosphate | cytosol | 2.4.2.10 | - | -
rxn11765: 6-thioinosine 5'-monophosphate:diphosphate | PRPP + Mercaptopurine ⇌ PPi + 6-Thioinosine 5'-monophosphate | cytosol | 2.4.2.8 | - | -
rxn11768: 6-thioinosine 5'-monophosphate:NAD+ oxidoreductase | H2O + NAD + 6-Thioinosine 5'-monophosphate ⇌ NADH + H+ + 6-Thioxanthine 5'-monophosphate | cytosol | 1.1.1.205 | - | -
rxn11766: 6-methylthiopurine 5'-monophosphate ribonucleotide:diphosphate | PRPP + 6-Methylmercaptopurine → PPi + 6-Methylthioinosine-5'-monophosphate | cytosol | 2.4.2.8 | - | -
rxn11773: 6-thioguanosine monophosphate:diphosphate | PRPP + Thioguanine ⇌ PPi + 6-Thioguanosine monophosphate | cytosol | 2.4.2.8 | - | -
rxn11772: 6-thioxanthine 5'-monophosphate:L-glutamine amido-ligase | PPi + AMP + L-Glutamate + H+ + 6-Thioguanosine monophosphate → H2O + ATP + L-Glutamine + 6-Thioxanthine 5'-monophosphate | cytosol | 6.3.5.2 | - | -